# Riboflavin metabolism - Phaeobacter bryozoorum
KEGG pathway pbrz00740
Organism: Phaeobacter bryozoorum (Prokaryotes > Bacteria > Alphaproteobacteria > Phaeobacter)
Genes are placed on KEGG's reference pathway by orthology. The organism may not use every step.
Only part of this genome's gene assignments is listed here.
Class: Metabolism > Metabolism of cofactors and vitamins

[Reactions]
  GTP => 2,5-Diamino-6-(5-phospho-D-ribosylamino)pyrimidin-4(3H)-one. GTP + 4 H2O <=> Formate + 2,5-Diamino-6-(5-phospho-D-ribosylamino)pyrimidin-4(3H)-one + 2 Orthophosphate (R00425, EC 3.5.4.25). Catalysed by 3,4-dihydroxy 2-butanone 4-phosphate synthase / GTP cyclohydrolase II: ribB (ACEQPH_13920).
  D-Ribulose 5-phosphate => L-3,4-Dihydroxybutan-2-one 4-phosphate. D-Ribulose 5-phosphate <=> L-3,4-Dihydroxybutan-2-one 4-phosphate + Formate (R07281, EC 4.1.99.12). Catalysed by 3,4-dihydroxy 2-butanone 4-phosphate synthase / GTP cyclohydrolase II: ribB.
